# Integrated stress response (ISR) signaling pathway - Pseudomonas fitomaticsae
KEGG pathway pfit04156
Organism: Pseudomonas fitomaticsae (Prokaryotes > Bacteria > other Gammaproteobacteria > Pseudomonas)
Derived from the reference map by orthology, which does not show that the pathway is active here.
Class: Cellular Processes > Cell growth and death

## Genes
- htpG (KJY40_09460): molecular chaperone HtpG [K04079]
- KJY40_05010: tRNA-Met [K14230]
- KJY40_07160: tRNA-Met [K14230]
- KJY40_07165: tRNA-Met [K14230]
- KJY40_25495: tRNA-Met [K14230]
- KJY40_27600: tRNA-Ile [K14230]
- dnaK (KJY40_04935): molecular chaperone DnaK [K04043]
- groL (KJY40_24130): chaperonin GroEL [K04077; EC 5.6.1.7]
- KJY40_29165: gamma-glutamylcyclotransferase [K07232; EC 4.3.2.7]
